Sphingolipid metabolism - Encephalitozoon hellem
KEGG pathway ehe00600
Organism: Encephalitozoon hellem (Eukaryotes > Fungi > Fungi incertae sedis > Microsporidia)
Projected from a reference pathway through KEGG orthologs, so not all of it need apply to this organism.
Class: Metabolism > Lipid metabolism

Sphingosine biosynthesis (module M00099, partly present)
Step 1: Palmitoyl-CoA => 3-Dehydrosphinganine. Palmitoyl-CoA + L-Serine <=> 3-Dehydrosphinganine + CoA + CO2 (R01281, EC 2.3.1.50). Catalysed by serine palmitoyltransferase: EHEL_020770, EHEL_050810.
Step 2: 3-Dehydrosphinganine => Sphinganine. Sphinganine + NADP+ <=> 3-Dehydrosphinganine + NADPH + H+ (R02978, EC 1.1.1.102). Catalysed by 3-dehydrosphinganine reductase: EHEL_110950.
Step 3: Sphinganine => Dihydroceramide. Acyl-CoA + Sphinganine <=> CoA + Dihydroceramide (R06517, EC 2.3.1.291). Catalysed by sphingoid base N-palmitoyltransferase: EHEL_081340.
Step 4: Dihydroceramide => N-Acylsphingosine. Reaction R06519. No gene is listed for this step.
Step 5: N-Acylsphingosine => Sphingosine. Reaction R01494. No gene is listed for this step.

Further reactions
* Sphingosine => N-Acylsphingosine. Acyl-CoA + Sphingosine <=> CoA + N-Acylsphingosine (R01496, EC 2.3.1.291). Catalysed by sphingoid base N-palmitoyltransferase: EHEL_081340.
